Gut microbiome atlas model msp_1095: Exchange and demand reactions
Organism: unclassified Candidatus Gastranaerophilales (metagenomic species pangenome msp_1095)
119 reactions.

Boundary reactions, boundary, both ways: Cl-; Cu2+; Mg; Ca2+; H2O; H2; Fe2+; fe3; L-Alanine; L-Arginine; L-Asparagine; L-Aspartate; L-Cysteine; L-Glutamate; L-Glutamine; L-Histidine; L-Isoleucine; L-Leucine; L-Lysine; L-Methionine; L-Phenylalanine; L-Threonine; L-Tryptophan; L-Tyrosine; L-Valine; Glycine; L-Proline; Mn2+; Co2+; Folate; H+; Zn2+; L-Serine.
Boundary reactions, boundary, closed by default: Sulfate; NH3; O2; H2S; Amylotriose; BIOT; Cytidine; Cytosine; D-Alanine; Deoxyguanosine; Deoxyinosine; Deoxyuridine; D-Serine; Glycerol; GSH; Guanine; Homocysteine; Ornithine; PPi; XAN; (R)-3-Hydroxybutanoate; 5'-Deoxyadenosine; Calomide; Cbl; Cys-Gly; Glycolaldehyde; Maltohexaose; Methanol; N-Acetyl-D-glucosamine; Putrescine; Sorbitol; Spermidine; Thiamin; Adenine; Nicotinamide; D-Glutamate; N-Acetyl-D-mannosamine; Siroheme; Menaquinone 7; 2-Demethylmenaquinone 8; Menaquinone 8; Ubiquinone-8; ABEE; Neu5Ac; Nicotinamide ribonucleotide; 1,2-Diacyl-sn-glycerol dioctadecanoyl; Amylose; H2O2; Sulfite.
Boundary reactions, boundary, leaves the system: Biomass; Butyrate; D-Lactate; Ethanol; Formate; CO2; Acetate; Succinate; Acetaldehyde; Choline; Acetoacetate; Fumarate; indol; Isovaleric acid.
Boundary reactions, boundary, enters the system: Phosphate; D-Glucose; Adenosine; AMP; Deoxyadenosine; Deoxycytidine; D-Ribose; Heme; HYXN; Inosine; LACT; Maltose; Niacin; Riboflavin; Thymidine; Thyminose; Uracil; Uridine; PAN; D-Fructose; D-Mannose; beta D-Galactose; Starch.